A KEGG organism pathway
Organism: Flavobacterium bizetiae (Prokaryotes > Bacteria > Bacteroidota > Flavobacterium)
Derived from the reference map by orthology, which does not show that the pathway is active here.

[Reactions]
  Malonyl-CoA + Acyl-carrier protein => Malonyl-[acyl-carrier protein]. Malonyl-CoA + Acyl-carrier protein <=> CoA + Malonyl-[acyl-carrier protein] (R01626, EC 2.3.1.39). Catalysed by [acyl-carrier-protein] S-malonyltransferase: fabD (L0669_08980).

[Other genes on the map]
  L0669_05545: phosphopantetheine-binding protein [K02078]
  L0669_05625: phosphopantetheine-binding protein [K02078]
  L0669_05865: acyl carrier protein [K02078]
  L0669_17970: acyl carrier protein [K02078]
  L0669_04955: acyl-ACP desaturase [K03921; EC 1.14.19.2, 1.14.19.11, 1.14.19.26]

This pathway is Mycolic acid biosynthesis - Flavobacterium bizetiae.
KEGG pathway fbi00074
Class: Metabolism > Lipid metabolism
